# Regulation of actin cytoskeleton - Girardinichthys multiradiatus (darkedged splitfin)
KEGG pathway gmu04810
Organism: Girardinichthys multiradiatus (darkedged splitfin) (Eukaryotes > Animals > Fishes > other Teleostei)
Genes are placed on KEGG's reference pathway by orthology. The organism may not use every step.
Class: Cellular Processes > Cell motility

Interactions and regulation (reference wiring, genes placed by orthology):
* Key: -> activation, -| inhibition, => induced expression, =| repressed expression, --- binding, -+- dissociation, ..> indirect effect, -/- lost interaction, ... state change.
* 1-Acyl-sn-glycerol 3-phosphate -> lpar1 group (lpar1, lpar4, 124862897 [LPAR2], 124868348 [LPAR2], 124873890 [LPAR4], 124884278 [LPAR4], 124884373 [LPAR4])
* lpar1 group -> gna12a group (gna12a, 124862732 [GNA13], 124864591 [GNA13], 124875331 [GNA13])
* gna12a group -> arhgef1/arhgef12a
* arhgef1/arhgef12a -> rhoab group (rhoab, 124857154 [RHOA], 124865806 [RHOA], 124865817 [RHOA], 124870836 [RHOA])
* rhoab group -> rock1/rock2a/124882189 [ROCK2]; diaph1/diaph2
* rhoab group -| rac2 group (rac2, rac3b, 124863148 [RAC1], 124864617 [RAC1], 124874627 [RAC1], 124875407 [RAC1])
* rac2 group -> iqgap1/iqgap3/iqgap2; 124863142 [BAIAP2] group (124863142 [BAIAP2], 124864855 [BAIAP2], zgc:158689, 124875577 [BAIAP2]); pak2b group (pak2b, pak4, pak5, 124855774 [PAK2], 124875948 [PAK3], 124855875 [PAK6], 124881990 [PAK6])
* rac2 group -| the complex of 124861542 [ABI2]/124871215 [ABI2] + nckap1l/nckap1 + cyfip2/cyfip1
* pak2b group phosphorylates arhgef6/arhgef7b/arhgef7a and limk1a/limk2/124875968 [LIMK1]
* pak2b group -| mylk5 group (mylk5, mylk4a, mylka, mylk4b, 124863206 [MYLK], 124875168 [MYLK]) (phosphorylation)
* arhgef6/arhgef7b/arhgef7a -> git1; rac2 group
* arhgef6/arhgef7b/arhgef7a -| arhgef1/arhgef12a
* git1 -| 124856467 [PXN]/124878085 [PXN]
* mylk5 group phosphorylates myl2a group (myl2a, myl2b, myl7, myl9b, myl12.2, mylpfb, 124857704 [MYL12], 124863300 [MYLPF], 124864707 [MYLPF])
* limk1a/limk2/124875968 [LIMK1] -| cfl2/cfl1l/cfl1 (phosphorylation)
* the complex of 124861542 [ABI2]/124871215 [ABI2] + nckap1l/nckap1 + cyfip2/cyfip1 -| the complex of wasf1 + brk1
* the complex of wasf1 + brk1 -> arpc1a group (arpc1a, arpc1b, arpc2, arpc3, arpc4, arpc5b, 124858885 [ACTR2], zgc:101810, 124861138 [ACTR3], 124871349 [ACTR3], 124863214 [ARPC1A_B], 124863968 [ARPC1A_B], 124856140 [ARPC4], 124869267 [ARPC5])
* 124863142 [BAIAP2] group -> wasf2
* wasf2 -> arpc1a group
* rock1/rock2a/124882189 [ROCK2] -> myl2a group
* rock1/rock2a/124882189 [ROCK2] phosphorylates slc9a1a/124879676 [SLC9A1], pip5k1ba group (pip5k1ba, pip5k1ca, pip5k1bb, pip4k2aa, pip4k2ca, pikfyve, 124865684 [PIP5K], 124869951 [PIP5K], 124879472 [PIP5K], 124856882 [PIP4K2], 124868287 [PIP4K2]) and limk1a/limk2/124875968 [LIMK1]
* rock1/rock2a/124882189 [ROCK2] -| ppp1cc group (ppp1cc, ppp1r12a, ppp1r12c, zmp:0000001167, 124855846 [PPP1C], 124862833 [PPP1C], 124864323 [PPP1C], 124875557 [PPP1C], 124880276 [PPP1C]) (phosphorylation)
* pip5k1ba group is linked to 124859235 [VCL]/124875402 [VCL] and actn1/124883810 [ACTN1_4] via 1-Phosphatidyl-D-myo-inositol 4,5-bisphosphate/1-Phosphatidyl-1D-myo-inositol 3,4-bisphosphate
* slc9a1a/124879676 [SLC9A1] -> ezra group (ezra, ezrb, 124861315 [RDX], 124871074 [RDX], 124860285 [MSN], 124876536 [MSN])
* ppp1cc group -| myl2a group (dephosphorylation)
* diaph1/diaph2 -> pfn1/124869698 [PFN]/124873328 [PFN]
* cxcl12a/cxcl12b -> 124870191 [CXCR4]/124870944 [CXCR4]
* 124870191 [CXCR4]/124870944 [CXCR4] -> gna12a group
* f2 -> f2r/124872990 [F2R]
* f2r/124872990 [F2R] -> gna12a group
* insb/ins -> egfra group (egfra, fgfr1a, fgfr2, fgfr3, fgfr4, pdgfra, pdgfrb, 124858134 [EGFR], si:ch211-167j9.5, 124876578 [PDGFRB])
* egfra group -> sos2/124868143 [SOS]
* sos2/124868143 [SOS] -> kras group (kras, rras2, mrasa, 124882413 [HRAS], 124863530 [KRAS], 124864335 [KRAS], 124862859 [RRAS2], 124864555 [RRAS2])
* kras group -> araf group (araf, braf, raf1a, mos); pik3cd group (pik3cd, pik3cb, pik3r2, pik3r1, pik3r3b, 124870477 [PIK3CA_B_D], 124873577 [PIK3CA_B_D], 124880409 [PIK3CA_B_D], 124870480 [PIK3R1_2_3], 124873683 [PIK3R1_2_3], 124877742 [PIK3R1_2_3]); arhgef6
* araf group phosphorylates map2k1/map2k2a
* map2k1/map2k2a phosphorylates mapk1/124863274 [ERK]/124864295 [ERK]
* mapk1/124863274 [ERK]/124864295 [ERK] -| rock1/rock2a/124882189 [ROCK2] (phosphorylation)
* arhgef6 -> rac2 group
* egf group (egf, fgf1a, fgf2, fgf8a, fgf16, fgf24, fgf18a, fgf20b, fgf4, fgf3, fgf7, fgf8b, fgf10a, fgf22, fgf10b, fgf5, fgf17, fgf19, fgf21, fgf23, pdgfba, pdgfc, pdgfd, 124876079 [FGF1], 124861226 [FGF], 124868764 [FGF], 124879774 [FGF], 124882677 [FGF], 124863463 [PDGFA], 124863714 [PDGFA], 124867911 [PDGFA]) -> egfra group
* fn1b/fn1a -> itga1 group (itga1, itga2.2, itga3b, itga4, itga5, itga6a, itga7, itga8, itga9, itga10, itga11a, itgav, zmp:0000001082, itgb1a, itgb2, itgb4, itgb5, itgb6, itgb8, 124863593 [ITGA2B], 124865050 [ITGA2B], 124862474 [ITGA3], 124863994 [ITGA3], 124857580 [ITGA5], 124860784 [ITGA6], 124869391 [ITGA6], 124870596 [ITGA6], 124879046 [ITGA11], 124874803 [ITGAM], 124874804 [ITGAM], 124874805 [ITGAM], 124874807 [ITGAM], 124862399 [ITGB3], 124875034 [ITGB3])
* itga1 group -> src/124856497 [SRC]; the complex of crkl/crk/124876940 [CRK] + bcar1 + ptk2aa/124866061 [PTK2]
* src/124856497 [SRC] phosphorylates arhgap35b/arhgap35a
* arhgap35b/arhgap35a -| rhoab group
* the complex of crkl/crk/124876940 [CRK] + bcar1 + ptk2aa/124866061 [PTK2] -> dock1
* dock1 -> rac2 group
* Acetylcholine -> bdkrb2 group (bdkrb2, bdkrb1, chrm3b, chrm2a, chrm3a, chrm4b, chrm4a, chrm5a, chrm5b, 124855102 [BDKRB2], 124884869 [BDKRB2], 124878710 [CHRM2])
* bdkrb2 group -> gng12a group (gng12a, gng12b, 124862323 [GNG12], 124864654 [GNG12])
* gng12a group -> fgd1/fgd; pak2b group
* fgd1/fgd -> 124856632 [CDC42] group (124856632 [CDC42], 124865607 [CDC42], 124865608 [CDC42], 124867548 [CDC42], 124879429 [CDC42])
* 124856632 [CDC42] group -> pak2b group; iqgap1/iqgap3/iqgap2; 124867622 [DIAPH3]; waslb/wasla/si:dkey-197j19.6
* 124867622 [DIAPH3] -> 124863142 [BAIAP2] group
* 124863142 [BAIAP2] group -> enah
* waslb/wasla/si:dkey-197j19.6 -> arpc1a group
* kng1 -> bdkrb2 group
* c5 group (c5, c6.2, c7b, c7a, c8a, c8g, c9, 124869793 [C8B]) -> akt1 group (akt1, akt3b, akt2, 124858601 [AKT])
* akt1 group -> rgcc/si:dkey-27i16.2 (phosphorylation)
* rgcc/si:dkey-27i16.2 -> rhoab group
* vav3a group (vav3a, vav2, 124869132 [VAV], 124869628 [VAV], 124876295 [TIAM1], 124884248 [TIAM1]) is linked to pik3cd group via Phosphatidylinositol-3,4,5-trisphosphate
* vav3a group -> rac2 group
* apc/apc2 -> arhgef4/spata13
* arhgef4/spata13 -> rac2 group
* actb1 group (actb1, 124863544 [ACTB_G1], 124863674 [ACTB_G1], 124877225 [ACTB_G1], 124877540 [ACTB_G1], 124878464 [ACTB_G1]) --- arpc1a group
* cyribb group (cyribb, fam49al, cyria, 124870705 [CYRI]) -| rac2 group
* actb1 group --- cfl2/cfl1l/cfl1; pfn1/124869698 [PFN]/124873328 [PFN]; tmsb2/124861626 [TMSB4]
* ssh1b group (ssh1b, ssh2b, ssh1a, ssh2a, si:ch211-203d1.3) dephosphorylates cfl2/cfl1l/cfl1
* myh11a group (myh11a, 124862625 [MYH9s], 124862636 [MYH9s], 124862671 [MYH9s], 124864130 [MYH9s], 124864239 [MYH9s], 124864259 [MYH9s], 124867814 [MYH9s], 124868150 [MYH9s]) --- actb1 group; myl2a group
* 124859235 [VCL]/124875402 [VCL] is linked to pip5k1ba group via 1-Phosphatidyl-D-myo-inositol 4,5-bisphosphate/1-Phosphatidyl-1D-myo-inositol 3,4-bisphosphate
* pip5k1ba group -| scinlb group (scinlb, gsna, scinla, 124878365 [GSN])

Genes:
* 124855102: bradykinin receptor B2 [K03916]
* fgfr3 (124855142): fibroblast growth factor receptor 3 isoform X1 [K05094; EC 2.7.10.1]
* rock2a (124855144): rho-associated protein kinase 2 isoform X1 [K17388; EC 2.7.11.39]
* sos2 (124855236): son of sevenless homolog 2 [K03099]
* akt1 (124855241): RAC-alpha serine/threonine-protein kinase [K04456; EC 2.7.11.1]
* actn1 (124855379): alpha-actinin-1 isoform X1 [K05699]
* cfl2 (124855446): cofilin-2 [K05765]
* bdkrb2 (124855695): B2 bradykinin receptor [K03916]
* 124855774: serine/threonine-protein kinase PAK 2-like [K04410; EC 2.7.11.1]
* 124855846: serine/threonine-protein phosphatase PP1-beta catalytic subunit-like [K06269; EC 3.1.3.16]
* 124855875: serine/threonine-protein kinase PAK 4 isoform X1 [K05735; EC 2.7.11.1]
* chrm5a (124855960): muscarinic acetylcholine receptor M5a [K04133]
* ezra (124856043): LOW QUALITY PROTEIN: ezrin a [K08007]
* 124856140: actin-related protein 2/3 complex subunit 4 [K05755]
* myl2a (124856367): myosin regulatory light chain 2a [K10351]
* 124856467: paxillin [K05760]
* 124856497: proto-oncogene tyrosine-protein kinase Src-like isoform X1 [K05704; EC 2.7.10.2]
* map2k1 (124856513): dual specificity mitogen-activated protein kinase kinase 1 [K04368; EC 2.7.12.2]
* myl9b (124856629): myosin regulatory light polypeptide 9b [K12755]
* 124856632: cell division control protein 42 homolog [K04393]
* 124856882: phosphatidylinositol 5-phosphate 4-kinase type-2 gamma-like [K00920; EC 2.7.1.149]
* itga7 (124857144): integrin alpha-7 isoform X1 [K06583]
* 124857154: transforming protein RhoA-like [K04513]
* arpc4 (124857166): actin-related protein 2/3 complex subunit 4 [K05755]
* si:dkey-197j19.6 (124857180): wiskott-Aldrich syndrome protein [K23612]
* nckap1l (124857330): nck-associated protein 1-like [K05750]
* brk1 (124857433): probable protein BRICK1 [K05752]
* 124857580: integrin alpha-5-like [K06484]
* 124857704: myosin regulatory light chain 2, smooth muscle minor isoform [K12757]
* pip4k2aa (124857790): phosphatidylinositol 5-phosphate 4-kinase type-2 alpha isoform X1 [K00920; EC 2.7.1.149]
* c8g (124857791): complement component C8 gamma chain [K03999]
* arhgef4 (124857840): rho guanine nucleotide exchange factor 4 isoform X1 [K05769]
* vav3a (124857923): guanine nucleotide exchange factor VAV [K05730]
* itgb1a (124857996): integrin beta-1a isoform X1 [K05719]
* spata13 (124858122): uncharacterized protein spata13 isoform X1 [K05769]
* 124858134: melanoma receptor tyrosine-protein kinase-like isoform X1 [K04361; EC 2.7.10.1]
* mos (124858281): proto-oncogene serine/threonine-protein kinase mos [K04367; EC 2.7.11.1]
* cyribb (124858344): CYFIP-related Rac1 interactor B isoform X1 [K27976]
* cxcl12a (124858569): chemokine (C-X-C motif) ligand 12a (stromal cell-derived factor 1) [K10031]
* 124858601: RAC-gamma serine/threonine-protein kinase [K04456; EC 2.7.11.1]
* chrm3a (124858667): muscarinic acetylcholine receptor M3 [K04131]
* 124858885: actin-related protein 2-B [K17260]
* cfl1l (124858987): non-muscle cofilin 1-like [K05765]
* nckap1 (124858994): nck-associated protein 1 isoform X1 [K05750]
* 124859235: vinculin-like isoform X1 [K05700]
* fgf8a (124859436): fibroblast growth factor 8 isoform X1 [K04358]
* itga9 (124859482): integrin alpha-9 [K06585]
* fgfr2 (124859662): fibroblast growth factor receptor 2 isoform X1 [K05093; EC 2.7.10.1]
* chrm4b (124859719): muscarinic acetylcholine receptor M4 isoform X1 [K04132]
* pdgfc (124859797): platelet-derived growth factor C [K05450]
* cyfip2 (124859815): cytoplasmic FMR1-interacting protein 2 isoform X1 [K05749]
* fgf16 (124859958): fibroblast growth factor 16 [K04358]
* fgf24 (124859959): fibroblast growth factor 24 [K04358]
* fgf2 (124859969): fibroblast growth factor 2 [K18497]
* arhgef6 (124860045): rho guanine nucleotide exchange factor 6 isoform X1 [K05729]
* diaph2 (124860049): protein diaphanous homolog 2 isoform X1 [K05741]
* fgf18a (124860129): fibroblast growth factor 18a isoform X1 [K04358]
* diaph1 (124860278): diaphanous 1 [K05740]
* 124860285: moesin-like isoform X1 [K05763]
* fgf20b (124860337): fibroblast growth factor 20b [K04358]
* fgf1a (124860400): putative fibroblast growth factor 1 [K18496]
* pdgfrb (124860432): platelet-derived growth factor receptor beta [K05089; EC 2.7.10.1]
* egf (124860567): pro-epidermal growth factor [K04357]
* si:ch211-203d1.3 (124860574): protein phosphatase Slingshot homolog 3 isoform X1 [K05766; EC 3.1.3.16, 3.1.3.48]
* cfl1 (124860601): cofilin-1 isoform X1 [K05765]
* 124860784: integrin alpha-6-like isoform X1 [K06485]
* insb (124860812): preproinsulin b [K04526]
* lpar4 (124860854): lysophosphatidic acid receptor 4 [K04275]
* si:dkey-27i16.2 (124860961): regulator of cell cycle RGCC-like [K26108]
* tmsb2 (124861014): thymosin beta [K05764]
* 124861138: actin-related protein 3 [K18584]
* 124861226: fibroblast growth factor [K04358]
* arhgef7b (124861292): rho guanine nucleotide exchange factor 7b isoform X1 [K13710]
* 124861315: radixin-like isoform X1 [K05762]
* f2 (124861454): prothrombin [K01313; EC 3.4.21.5]
* 124861542: abl interactor 2 [K05751]
* arpc2 (124861612): actin-related protein 2/3 complex subunit 2 [K05758]
* 124861626: thymosin, beta 4 [K05764]
* chrm4a (124861730): muscarinic acetylcholine receptor M4 [K04132]
* 124862323: guanine nucleotide-binding protein G(I)/G(S)/G(O) subunit gamma-7-like [K04347]
* 124862399: integrin beta-3-like [K06493]
* itga10 (124862414): integrin alpha-10 [K06586]
* 124862474: integrin alpha-3-like isoform X1 [K06482]
* 124862625: myosin-9-like isoform X1 [K10352]
* 124862636: myosin-10-like [K10352]
* 124862671: myosin-11-like [K10352]
* 124862732: guanine nucleotide-binding protein subunit alpha-13 [K04639]
* 124862833: serine/threonine-protein phosphatase alpha-2 isoform-like [K06269; EC 3.1.3.16]
* 124862859: ras-related protein R-Ras2-like [K07830]
* 124862897: lysophosphatidic acid receptor 2 [K04291]
* 124863142: brain-specific angiogenesis inhibitor 1-associated protein 2-like isoform X1 [K05627]
* 124863148: ras-related C3 botulinum toxin substrate 1 [K04392]
* 124863206: myosin light chain kinase, smooth muscle-like [K00907; EC 2.7.11.18]
* 124863214: actin-related protein 2/3 complex subunit 1A-A-like [K05757]
* 124863274: mitogen-activated protein kinase 1-like [K04371; EC 2.7.11.24]
* 124863300: myosin regulatory light chain 2, skeletal muscle [K12758]
* 124863463: platelet-derived growth factor subunit A [K04359]
* 124863530: GTPase KRas-like isoform X1 [K07827]
* 124863544: actin, cytoplasmic 1 [K05692]
* 124863593: integrin alpha-IIb-like [K06476]
* 124863674: actin, cytoplasmic 1 [K05692]
* 124863714: platelet-derived growth factor subunit A [K04359]
* 124863968: actin-related protein 2/3 complex subunit 1A-A-like [K05757]
* 124863994: integrin alpha-3-like isoform X1 [K06482]
* 124864130: myosin-9-like [K10352]
* 124864239: myosin-10-like isoform X1 [K10352]
* 124864259: myosin-11-like [K10352]
* 124864295: mitogen-activated protein kinase 1-like [K04371; EC 2.7.11.24]
* 124864323: serine/threonine-protein phosphatase alpha-2 isoform-like [K06269; EC 3.1.3.16]
* 124864335: GTPase KRas-like isoform X1 [K07827]
* 124864555: ras-related protein R-Ras2-like [K07830]
* 124864591: guanine nucleotide-binding protein subunit alpha-13-like [K04639]
* 124864617: ras-related C3 botulinum toxin substrate 1-like [K04392]
* 124864654: guanine nucleotide-binding protein G(I)/G(S)/G(O) subunit gamma-7-like [K04347]
* 124864707: myosin regulatory light chain 2, skeletal muscle [K12758]
* 124864855: brain-specific angiogenesis inhibitor 1-associated protein 2-like isoform X1 [K05627]
* mylk5 (124865037): myosin light chain kinase, smooth muscle isoform X1 [K00907; EC 2.7.11.18]
* 124865050: integrin alpha-IIb-like [K06476]
* itga8 (124865341): integrin alpha-8 [K06584]
* iqgap3 (124865416): ras GTPase-activating-like protein IQGAP3 isoform X1 [K05767]
* arhgef1 (124865436): rho guanine nucleotide exchange factor 1b isoform X1 [K12330]
* slc9a1a (124865536): Na(+)/H(+) exchanger beta isoform X1 [K05742]
* 124865607: cell division control protein 42 homolog [K04393]
* 124865608: cell division control protein 42 homolog [K04393]
* 124865684: phosphatidylinositol 4-phosphate 5-kinase type-1 alpha-like isoform X1 [K00889; EC 2.7.1.68]
* 124865806: rho-related GTP-binding protein RhoA-D [K04513]
* 124865817: rho-related GTP-binding protein RhoA-C-like [K04513]
* raf1a (124866030): raf-1 proto-oncogene, serine/threonine kinase a isoform X1 [K04366; EC 2.7.11.1]
* 124866061: focal adhesion kinase 1-like isoform X1 [K05725; EC 2.7.10.2]
* zgc:158689 (124866076): brain-specific angiogenesis inhibitor 1-associated protein 2 [K05627]
* itga11a (124866469): integrin alpha-11a isoform X1 [K06587]
* fn1b (124866598): fibronectin 1b isoform X1 [K05717]
* fgf4 (124866643): fibroblast growth factor 4 [K04358]
* itga5 (124866656): integrin alpha-5 [K06484]
* iqgap1 (124866901): ras GTPase-activating-like protein IQGAP1 [K16848]
* rras2 (124866950): ras-related protein R-Ras2 [K07830]
* fgf19 (124867273): fibroblast growth factor 19 [K22603]
* fgf3 (124867365): fibroblast growth factor 3 [K04358]
* itgb6 (124867393): integrin beta-6 isoform X1 [K06589]
* fgf7 (124867394): fibroblast growth factor 7 [K04358]
* 124867548: cell division control protein 42 homolog isoform X1 [K04393]
* 124867622: diaphanous 3 [K05745]
* akt3b (124867765): RAC-gamma serine/threonine-protein kinase [K04456; EC 2.7.11.1]
* rhoab (124867807): rho-related GTP-binding protein RhoA-B [K04513]
* 124867814: myosin-9-like isoform X1 [K10352]
* fgf8b (124867871): fibroblast growth factor 8b [K04358]
* 124867911: platelet-derived growth factor subunit A [K04359]
* arpc1a (124868079): actin-related protein 2/3 complex subunit 1A isoform X1 [K05757]
* arpc1b (124868080): actin-related protein 2/3 complex subunit 1B [K05757]
* 124868143: son of sevenless [K03099]
* 124868150: myosin-10-like isoform X1 [K10352]
* 124868287: phosphatidylinositol 5-phosphate 4-kinase type-2 beta isoform X1 [K00920; EC 2.7.1.149]
* actb1 (124868339): actin, cytoplasmic 1 [K05692]
* 124868348: lysophosphatidic acid receptor 2 [K04291]
* ppp1r12c (124868649): protein phosphatase 1 regulatory subunit 12C isoform X1 [K17457]
* gna12a (124868741): guanine nucleotide-binding protein subunit alpha-12a isoform X1 [K04346]
* 124868764: fibroblast growth factor [K04358]
* fgd1 (124868817): FYVE, RhoGEF and PH domain-containing protein 1 isoform X1 [K05720]
* myh11a (124868904): myosin-11a isoform X1 [K10352]
* cxcl12b (124868962): chemokine (C-X-C motif) ligand 12b (stromal cell-derived factor 1) [K10031]
* 124869132: guanine nucleotide exchange factor VAV [K05730]
* zmp:0000001082 (124869166): integrin alpha-D [K05718]
* pdgfba (124869167): uncharacterized protein si:ch211-79m20.1 [K17386]
* rac2 (124869199): ras-related C3 botulinum toxin substrate 2 [K07860]
* 124869267: actin-related protein 2/3 complex subunit 5-A-like [K05754]
* 124869391: LOW QUALITY PROTEIN: integrin alpha-6-like [K06485]
* egfra (124869445): epidermal growth factor receptor [K04361; EC 2.7.10.1]
* pik3r2 (124869460): phosphatidylinositol 3-kinase regulatory subunit beta [K02649]
* 124869628: guanine nucleotide exchange factor VAV [K05730]
* 124869698: profilin-2-like isoform X1 [K05759]
* 124869793: complement component 8 subunit beta [K03998]
* c8a (124869836): complement component C8 alpha chain [K03997]
* myl12.2 (124869929): myosin, light chain 12, genome duplicate 2 [K12757]
* 124869951: phosphatidylinositol 4-phosphate 5-kinase type-1 gamma-like isoform X1 [K00889; EC 2.7.1.68]
* rock1 (124870088): rho-associated protein kinase 1 isoform X1 [K04514; EC 2.7.11.39]
* src (124870123): proto-oncogene tyrosine-protein kinase Src isoform X1 [K05704; EC 2.7.10.2]
* 124870191: C-X-C chemokine receptor type 4 [K04189]
* mylk4a (124870315): myosin light chain kinase 2, skeletal/cardiac muscle [K00907; EC 2.7.11.18]
* scinlb (124870429): scinderin like b [K05768]
* 124870477: phosphatidylinositol 4,5-bisphosphate 3-kinase catalytic subunit alpha isoform [K00922; EC 2.7.1.153]
* 124870480: phosphatidylinositol 3-kinase regulatory subunit gamma-like isoform X1 [K02649]
* gng12a (124870546): guanine nucleotide-binding protein G(I)/G(S)/G(O) subunit gamma-12a isoform X1 [K04347]
* 124870596: integrin alpha-6-like isoform X1 [K06485]
* 124870705: CYFIP-related Rac1 interactor [K27976]
* itgav (124870788): integrin alpha-V [K06487]
* 124870836: rho-related GTP-binding protein RhoA-C isoform X1 [K04513]
* 124870944: C-X-C chemokine receptor type 4 [K04189]
* rgcc (124871013): regulator of cell cycle RGCC isoform X1 [K26108]
* 124871074: radixin [K05762]
* itga4 (124871156): integrin alpha-4 [K06483]
* fn1a (124871206): fibronectin 1a [K05717]
* 124871215: abl interactor 2 [K05751]
* itgb5 (124871223): integrin beta-5 isoform X1 [K06588]
* arhgef7a (124871259): rho guanine nucleotide exchange factor 7a isoform X1 [K13710]
* itga6a (124871343): integrin alpha-6 isoform X1 [K06485]
* 124871349: actin-related protein 3-like [K18584]
* pikfyve (124871361): 1-phosphatidylinositol 3-phosphate 5-kinase isoform X1 [K00921; EC 2.7.1.150]
* mrasa (124871430): ras-related protein M-Ras [K07831]
* mylka (124871629): myosin light chain kinase, smooth muscle [K00907; EC 2.7.11.18]
* itgb2 (124871839): integrin beta-2 [K06464]
* fgd (124871862): faciogenital dysplasia isoform X1 [K05722]
* c9 (124872193): complement component C9 [K04000]
* c7b (124872211): complement component 7b [K03996]
* pip5k1ba (124872231): phosphatidylinositol-4-phosphate 5-kinase, type I, beta a [K00889; EC 2.7.1.68]
* c6.2 (124872356): complement component C6 isoform X1 [K03995]
* ssh1b (124872370): protein phosphatase Slingshot homolog 1 [K05766; EC 3.1.3.16, 3.1.3.48]
* lpar1 (124872402): lysophosphatidic acid receptor 1 [K04289]
* arpc3 (124872487): actin-related protein 2/3 complex subunit 3 [K05756]
* vav2 (124872509): guanine nucleotide exchange factor VAV2 isoform X1 [K05730]
* gsna (124872510): gelsolin a isoform X1 [K05768]
* pik3r1 (124872596): phosphatidylinositol 3-kinase regulatory subunit alpha isoform X1 [K02649]
* itga1 (124872694): integrin alpha-1 isoform X1 [K06480]
* apc (124872706): adenomatous polyposis coli protein [K02085]
* fgf10a (124872739): fibroblast growth factor 10a [K04358]
* crkl (124872914): crk-like protein isoform X1 [K04438]
* 124872990: coagulation factor II (thrombin) receptor [K03914]
* 124873328: profilin-2-like isoform X1 [K05759]
* gng12b (124873390): guanine nucleotide-binding protein G(I)/G(S)/G(O) subunit gamma-12 isoform X1 [K04347]
* mylk4b (124873397): myosin light chain kinase 2, skeletal/cardiac muscle isoform X1 [K00907; EC 2.7.11.18]
* pak2b (124873465): serine/threonine-protein kinase PAK 2b [K04410; EC 2.7.11.1]
* scinla (124873572): scinderin like a [K05768]
* 124873577: phosphatidylinositol 4,5-bisphosphate 3-kinase catalytic subunit alpha isoform-like isoform X1 [K00922; EC 2.7.1.153]
* kng1 (124873578): kininogen-1 [K03898]
* arpc5b (124873612): actin-related protein 2/3 complex subunit 5b [K05754]
* cyfip1 (124873634): cytoplasmic FMR1-interacting protein 1 homolog [K05749]
* 124873683: phosphatidylinositol 3-kinase regulatory subunit gamma-like isoform X1 [K02649]
* pdgfra (124873707): platelet-derived growth factor receptor alpha [K04363; EC 2.7.10.1]
* pik3r3b (124873763): phosphoinositide-3-kinase, regulatory subunit 3b (gamma) isoform X1 [K02649]
* apc2 (124873874): adenomatous polyposis coli protein 2 isoform X1 [K02085]
* 124873890: lysophosphatidic acid receptor 4 [K04275]
* fgf22 (124873990): fibroblast growth factor 22 [K04358]
* map2k2a (124874089): dual specificity mitogen-activated protein kinase kinase 2a [K04369; EC 2.7.12.2]
* pip5k1ca (124874392): phosphatidylinositol 4-phosphate 5-kinase type-1 gamma isoform X1 [K00889; EC 2.7.1.68]
* 124874627: ras-related C3 botulinum toxin substrate 1-like [K04392]
* pip4k2ca (124874702): phosphatidylinositol 5-phosphate 4-kinase type-2 gamma isoform X1 [K00920; EC 2.7.1.149]
* 124874803: integrin alpha-M-like [K06461]
* 124874804: integrin alpha-M-like [K06461]
* 124874805: integrin alpha-M-like [K06461]
* 124874807: integrin alpha-M-like [K06461]
* dock1 (124874821): dedicator of cytokinesis protein 1 isoform X1 [K13708]
* fgf21 (124874935): fibroblast growth factor 21 [K22429]
* 124875034: integrin beta-3-like [K06493]
* itgb4 (124875045): integrin beta-4 isoform X1 [K06525]
* rac3b (124875062): ras-related C3 botulinum toxin substrate 3b isoform X1 [K07861]
* 124875168: myosin light chain kinase, smooth muscle-like [K00907; EC 2.7.11.18]
* 124875331: guanine nucleotide-binding protein subunit alpha-13-like [K04639]
* 124875402: vinculin isoform X1 [K05700]
* 124875407: ras-related C3 botulinum toxin substrate 1-like [K04392]
* chrm3b (124875509): muscarinic acetylcholine receptor M1 [K04129]
* itga3b (124875513): integrin alpha-3b [K06482]
* 124875557: serine/threonine-protein phosphatase alpha-2 isoform-like [K06269; EC 3.1.3.16]
* 124875577: brain-specific angiogenesis inhibitor 1-associated protein 2-like isoform X1 [K05627]
* mylpfb (124875615): myosin regulatory light chain 2, skeletal muscle [K12758]
* pik3cd (124875686): phosphatidylinositol 4,5-bisphosphate 3-kinase catalytic subunit delta isoform [K00922; EC 2.7.1.153]
* ins (124875874): insulin isoform X1 [K04526]
* 124875948: serine/threonine-protein kinase PAK 3-like isoform X1 [K05733; EC 2.7.11.1]
* 124875968: LIM domain kinase 1-like isoform X1 [K05743; EC 2.7.11.1]
* 124876079: fibroblast growth factor 1 [K18496]
* ssh2b (124876199): protein phosphatase Slingshot homolog 2b isoform X1 [K05766; EC 3.1.3.16, 3.1.3.48]
* 124876295: T-lymphoma invasion and metastasis-inducing protein 1 [K05731]
* arhgap35b (124876380): rho GTPase-activating protein 35 [K05732]
* fgfr4 (124876448): fibroblast growth factor receptor 4 [K05095; EC 2.7.10.1]
* 124876536: moesin-like isoform X1 [K05763]
* 124876578: platelet-derived growth factor receptor beta-like [K05089; EC 2.7.10.1]
* 124876940: C-crk adapter molecule crk [K04438]
* itga2.2 (124877142): integrin alpha-2 [K06481]
* 124877225: actin beta/gamma 1 [K05692]
* fgfr1a (124877368): fibroblast growth factor receptor 1-A isoform X1 [K04362; EC 2.7.10.1]
* myl2b (124877393): myosin, light chain 2b, regulatory, cardiac, slow [K10351]
* c7a (124877403): complement component C7 isoform X1 [K03996]
* iqgap2 (124877499): ras GTPase-activating-like protein IQGAP2 [K05767]
* f2r (124877500): proteinase-activated receptor 1 isoform X1 [K03914]
* 124877540: actin, muscle-like [K05692]
* bcar1 (124877544): breast cancer anti-estrogen resistance protein 1 isoform X1 [K05726]
* ppp1cc (124877642): serine/threonine-protein phosphatase PP1-gamma catalytic subunit A [K06269; EC 3.1.3.16]
* 124877742: phosphatidylinositol 3-kinase regulatory subunit alpha-like isoform X1 [K02649]
* mapk1 (124877799): mitogen-activated protein kinase 1 [K04371; EC 2.7.11.24]
* limk2 (124878025): LIM domain kinase 2 isoform X1 [K05744; EC 2.7.11.1]
* myl7 (124878037): myosin regulatory light chain 2, atrial isoform [K12754]
* 124878085: paxillin [K05760]
* araf (124878222): serine/threonine-protein kinase A-Raf [K08845; EC 2.7.11.1]
* fgf10b (124878304): fibroblast growth factor 10b [K04358]
* fgf5 (124878354): fibroblast growth factor 5 [K04358]
* 124878365: gelsolin-like isoform X1 [K05768]
* c5 (124878370): complement C5 isoform X1 [K03994]
* ssh1a (124878371): protein phosphatase Slingshot homolog 1 isoform X1 [K05766; EC 3.1.3.16, 3.1.3.48]
* fgf17 (124878372): fibroblast growth factor 17 [K04358]
* pip5k1bb (124878416): phosphatidylinositol 4-phosphate 5-kinase type-1 beta isoform X1 [K00889; EC 2.7.1.68]
* 124878464: actin beta/gamma 1 [K05692]
* 124878710: muscarinic acetylcholine receptor M2 [K04130]
* ptk2aa (124878855): protein tyrosine kinase 2aa isoform X1 [K05725; EC 2.7.10.2]
* 124879046: integrin alpha 11 [K06587]
* kras (124879131): GTPase KRas isoform X1 [K07827]
* fam49al (124879172): CYFIP-related Rac1 interactor A isoform X1 [K27976]
* itgb8 (124879346): integrin beta-8 [K06591]
* 124879429: cell division control protein 42 homolog [K04393]
* 124879472: phosphatidylinositol 4-phosphate 5-kinase type-1 alpha-like isoform X1 [K00889; EC 2.7.1.68]
* 124879676: solute carrier family 9 (sodium/hydrogen exchanger), member 1 [K05742]
* 124879774: fibroblast growth factor [K04358]
* wasf2 (124879923): wiskott-Aldrich syndrome protein family member 2 [K05748]
* zgc:101810 (124880216): actin-related protein 2-B [K17260]
* pfn1 (124880224): profilin-1 [K05759]
* 124880276: serine/threonine-protein phosphatase PP1-beta catalytic subunit [K06269; EC 3.1.3.16]
* 124880409: phosphatidylinositol 4,5-bisphosphate 3-kinase catalytic subunit alpha isoform-like isoform X1 [K00922; EC 2.7.1.153]
* chrm5b (124881806): muscarinic acetylcholine receptor M5b [K04133]
* enah (124881934): protein enabled homolog isoform X1 [K05746]
* 124881990: serine/threonine-protein kinase PAK 4-like isoform X1 [K05735; EC 2.7.11.1]
* pak5 (124882079): serine/threonine-protein kinase PAK 5 isoform X1 [K05736; EC 2.7.11.1]
* wasf1 (124882179): wiskott-Aldrich syndrome protein family member 1 isoform X1 [K05753]
* 124882189: rho-associated protein kinase 2-like isoform X1 [K17388; EC 2.7.11.39]
* cyria (124882278): CYFIP-related Rac1 interactor A isoform X1 [K27976]
* ezrb (124882317): ezrin b [K08007]
* 124882413: GTPase HRas [K02833]
* fgf23 (124882673): fibroblast growth factor 23 [K22428]
* 124882677: fibroblast growth factor [K04358]
* waslb (124882855): WASP like actin nucleation promoting factor b isoform X1 [K23612]
* ppp1r12a (124882879): protein phosphatase 1 regulatory subunit 12A isoform X1 [K06270]
* braf (124883025): serine/threonine-protein kinase B-raf isoform X1 [K04365; EC 2.7.11.1]
* chrm2a (124883327): muscarinic acetylcholine receptor M2a [K04130]
* pdgfd (124883537): platelet-derived growth factor D [K05450]
* si:ch211-167j9.5 (124883651): tyrosine kinase receptor Cad96Ca [K05093; EC 2.7.10.1]
* arhgap35a (124883753): rho GTPase-activating protein 35 isoform X1 [K05732]
* akt2 (124883780): RAC-beta serine/threonine-protein kinase [K04456; EC 2.7.11.1]
* 124883810: alpha-actinin-4 isoform X1 [K05699]
* pak4 (124883970): serine/threonine-protein kinase PAK 4 [K05734; EC 2.7.11.1]
* arhgef12a (124883975): rho guanine nucleotide exchange factor 12 isoform X1 [K07532]
* ssh2a (124884083): protein phosphatase Slingshot homolog 2 isoform X1 [K05766; EC 3.1.3.16, 3.1.3.48]
* crk (124884098): adapter molecule crk [K04438]
* wasla (124884165): WASP like actin nucleation promoting factor a [K23612]
* pik3cb (124884243): phosphatidylinositol 4,5-bisphosphate 3-kinase catalytic subunit beta isoform [K00922; EC 2.7.1.153]
* 124884248: T-lymphoma invasion and metastasis-inducing protein 1 [K05731]
* 124884278: lysophosphatidic acid receptor 4 [K04275]
* 124884373: lysophosphatidic acid receptor 4 [K04275]
* limk1a (124884561): LIM domain kinase 1a isoform X1 [K05743; EC 2.7.11.1]
* git1 (124884628): ARF GTPase-activating protein GIT1 isoform X1 [K05737]
* 124884869: bradykinin receptor B2 [K03916]
* bdkrb1 (124884879): B1 bradykinin receptor [K03916]
* zmp:0000001167 (124885009): protein phosphatase 1 regulatory subunit 12A isoform X1 [K17457]

Compounds on the reference map, across all species:
1-Acyl-sn-glycerol 3-phosphate; Acetylcholine; 1-Phosphatidyl-D-myo-inositol 4,5-bisphosphate; Phosphatidylinositol-3,4,5-trisphosphate; 1-Phosphatidyl-1D-myo-inositol 3,4-bisphosphate

Related pathways:
* MAPK signaling pathway; Focal adhesion; Adherens junction
